FoF1-type ATP synthase in Actinomadura graeca 32-07

Genome GCF_019175365.1 (Actinomycetota); 8 of 12 orthologous groups present.

- AtpA, FoF1-type ATP synthase, alpha subunit (COG0056; EC 7.1.2.2): AGRA3207_RS13340 (WP_231334940.1, 545 aa)
- AtpD, FoF1-type ATP synthase, beta subunit (COG0055; EC 7.1.2.2): AGRA3207_RS13330 (WP_231334938.1, 476 aa)
- AtpG, FoF1-type ATP synthase, gamma subunit (COG0224; EC 7.1.2.2): AGRA3207_RS13335 (WP_231334939.1, 299 aa)
- AtpH, FoF1-type ATP synthase, delta subunit (COG0712; EC 7.1.2.2): AGRA3207_RS13345 (WP_231334941.1, 274 aa)
- AtpC, FoF1-type ATP synthase, epsilon subunit (COG0355; EC 7.1.2.2): AGRA3207_RS13325 (WP_231334937.1, 126 aa)
- AtpB, FoF1-type ATP synthase, membrane subunit a (COG0356; EC 7.1.2.2): AGRA3207_RS13360 (WP_231334943.1, 264 aa)
- AtpF, FoF1-type ATP synthase, membrane subunit b or b' (COG0711; EC 7.1.2.2): AGRA3207_RS13350 (WP_231334942.1, 185 aa)
- AtpE, FoF1-type ATP synthase, membrane subunit c/Archaeal/vacuolar-type H+-ATPase, subunit K (COG0636; EC 7.1.2.2): AGRA3207_RS13355 (WP_131740022.1, 77 aa)
Not found in this genome: AtpI (COG3312), AtpZ (COG5336), Atp1 (COG5756), AtpR (COG5757)
